MapMan bin: Cellular respiration > oxidative phosphorylation > ATP synthase complex > assembly > chaperone (ATP11)
Species: Oryza sativa ssp. japonica
Database: MapMan bin assignment (PLAZA 5.0)
Identifier: 2.4.6.3.2
Parent bin: Cellular respiration > oxidative phosphorylation > ATP synthase complex > assembly

Genes assigned to this bin (1):
- LOC4329133 (protein atp11, mitochondrial)
